# Coenzyme metabolism > prenylquinone biosynthesis > ubiquinone biosynthesis > C-methyltransferase (COQ5)

Organism: Sequoiadendron giganteum
Source: MapMan bin assignment (PLAZA 5.0)

Genes assigned to this bin (1):
- SEGI_34543

Identifier: 7.8.3.3
Parent bin: Coenzyme metabolism > prenylquinone biosynthesis > ubiquinone biosynthesis
